D-tagatose 6-phosphate degradation in Solobacterium moorei F0204

Class: Carbohydrate metabolism. Proteins placed by automatic annotation (unreviewed entries).

Sub-pathway: D-glyceraldehyde 3-phosphate and glycerone phosphate from D-tagatose 6-phosphate
Step 1 of 2: tagatose-6-phosphate kinase (EC 2.7.1.144). Genes: HMPREF9430_01230 (E7MNW0), pfkB (HMPREF9430_02019, E7MR28)
  D-tagatofuranose 6-phosphate + ATP = D-tagatofuranose 1,6-bisphosphate + ADP + H(+) [RHEA:12420]
